L-proline degradation into L-glutamate in Novosphingobium malaysiense

Class: Amino-acid degradation. Proteins placed by automatic annotation (unreviewed entries).

Sub-pathway: L-glutamate from L-proline
Step 2 of 2: L-glutamate gamma-semialdehyde dehydrogenase (EC 1.2.1.88); proline dehydrogenase (EC 1.5.5.2). Genes: putA (LK12_02815, A0A0B1ZRA1)
  L-glutamate 5-semialdehyde + NAD(+) + H2O = L-glutamate + NADH + 2 H(+) [RHEA:30235]
  L-proline + a quinone = (S)-1-pyrroline-5-carboxylate + a quinol + H(+) [RHEA:23784]
